RNA processing > mRNA sequestration > mRNA endoribonuclease (G3BP)
Amborella trichopoda, MapMan bin assignment (PLAZA 5.0)

Identifier: 16.8.1
Parent bin: RNA processing > mRNA sequestration

Genes assigned to this bin (3):
- ATR0177G040
- ATR0561G075
- ATR0787G226
